# Riboflavin metabolism - Planococcus versutus
KEGG pathway pll00740
Organism: Planococcus versutus (Prokaryotes > Bacteria > Bacilli > Planococcus)
The steps and any description are KEGG's general ones. This genome's genes are matched to them by orthology.
Class: Metabolism > Metabolism of cofactors and vitamins

[Riboflavin biosynthesis, plants and bacteria, GTP => riboflavin/FMN/FAD (module M00125, partly present)]
Step 1: GTP => 2,5-Diamino-6-(5-phospho-D-ribosylamino)pyrimidin-4(3H)-one. GTP + 4 H2O <=> Formate + 2,5-Diamino-6-(5-phospho-D-ribosylamino)pyrimidin-4(3H)-one + 2 Orthophosphate (R00425, EC 3.5.4.25). Catalysed by GTP cyclohydrolase II: I858_006320.
Step 2: 2,5-Diamino-6-(5-phospho-D-ribosylamino)pyrimidin-4(3H)-one => 5-Amino-6-(5'-phosphoribosylamino)uracil. 2,5-Diamino-6-(5-phospho-D-ribosylamino)pyrimidin-4(3H)-one + H2O <=> 5-Amino-6-(5'-phosphoribosylamino)uracil + Ammonia (R03459, EC 3.5.4.26). Catalysed by diaminohydroxyphosphoribosylaminopyrimidine deaminase / 5-amino-6-(5-phosphoribosylamino)uracil reductase: I858_006325.
Step 3: 5-Amino-6-(5'-phosphoribosylamino)uracil => 5-Amino-6-(5'-phospho-D-ribitylamino)uracil. 5-Amino-6-(5'-phospho-D-ribitylamino)uracil + NADP+ <=> 5-Amino-6-(5'-phosphoribosylamino)uracil + NADPH + H+ (R03458, EC 1.1.1.193). Catalysed by diaminohydroxyphosphoribosylaminopyrimidine deaminase / 5-amino-6-(5-phosphoribosylamino)uracil reductase: I858_006325.
Step 4: 5-Amino-6-(5'-phospho-D-ribitylamino)uracil => 5-Amino-6-(1-D-ribitylamino)uracil. 5-Amino-6-(5'-phospho-D-ribitylamino)uracil + H2O <=> 5-Amino-6-(1-D-ribitylamino)uracil + Orthophosphate (R07280, EC 3.1.3.104). Catalysed by 5-amino-6-(5-phospho-D-ribitylamino)uracil phosphatase: I858_012220, I858_008085.
Step 5: New starting compound: D-Ribulose 5-phosphate => L-3,4-Dihydroxybutan-2-one 4-phosphate. Reaction R07281. No gene is listed for this step.
Step 6: 5-Amino-6-(1-D-ribitylamino)uracil + L-3,4-Dihydroxybutan-2-one 4-phosphate => 6,7-Dimethyl-8-(D-ribityl)lumazine. 5-Amino-6-(1-D-ribitylamino)uracil + L-3,4-Dihydroxybutan-2-one 4-phosphate <=> 6,7-Dimethyl-8-(D-ribityl)lumazine + 2 H2O + Orthophosphate (R04457, EC 2.5.1.78). Catalysed by 6,7-dimethyl-8-ribityllumazine synthase: I858_009680.
Step 7: 6,7-Dimethyl-8-(D-ribityl)lumazine => Riboflavin. 2 6,7-Dimethyl-8-(D-ribityl)lumazine <=> Riboflavin + 5-Amino-6-(1-D-ribitylamino)uracil (R00066, EC 2.5.1.9). Catalysed by riboflavin synthase: I858_009670.
Step 8: Riboflavin => FMN. ATP + Riboflavin <=> ADP + FMN (R00549, EC 2.7.1.26). Catalysed by riboflavin kinase / FMN adenylyltransferase: I858_013435.
Step 9: FMN => FAD. ATP + FMN <=> Diphosphate + FAD (R00161, EC 2.7.7.2). Catalysed by riboflavin kinase / FMN adenylyltransferase: I858_013435.

[Further reactions]
  FMN => Reduced FMN. Reduced FMN + NADP+ <=> FMN + NADPH + H+ (R05706, EC 1.5.1.38). Catalysed by FMN reductase: I858_010385; FMN reductase (NADPH): I858_005690.
  Dimethylallyl diphosphate => Dimethylallyl phosphate. Dimethylallyl diphosphate + H2O <=> Dimethylallyl phosphate + Orthophosphate (R12896, EC 3.6.1.-). Catalysed by ADP-ribose diphosphatase: I858_013755.
  Prenol => Dimethylallyl phosphate. Prenol + ATP <=> Dimethylallyl phosphate + ADP (R12897, EC 2.7.1.-). Catalysed by hydroxyethylthiazole kinase: I858_009245.
